Cell wall organisation > hemicellulose > xylan > biosynthesis > glucuronosyltransferase activities
Acer truncatum, MapMan bin assignment (PLAZA 5.0)

Identifier: 21.2.2.1.2
Parent bin: Cell wall organisation > hemicellulose > xylan > biosynthesis
Child terms with annotated genes: Cell wall organisation > hemicellulose > xylan > biosynthesis > glucuronosyltransferase activities > glucuronosyltransferase (GUX) (4); Cell wall organisation > hemicellulose > xylan > biosynthesis > glucuronosyltransferase activities > glucuronoxylan glucuronosyltransferase (IRX7) (1)

Cell wall organisation > hemicellulose > xylan > biosynthesis > glucuronosyltransferase activities > glucuronosyltransferase (GUX) (4):
Atru.chr13.2270, Atru.chr13.687, Atru.chr2.418, Atru.chr4.829

Cell wall organisation > hemicellulose > xylan > biosynthesis > glucuronosyltransferase activities > glucuronoxylan glucuronosyltransferase (IRX7) (1):
Atru.chr3.3532
